Lanosterol biosynthesis in Pan paniscus

Class: Terpene metabolism. Proteins placed by automatic annotation (unreviewed entries).

Sub-pathway: lanosterol from farnesyl diphosphate
Step 1 of 3: squalene synthase (EC 2.5.1.21). Genes: ENSPPAG00000029259.1 (A0A2R9A4D7)
  2 (2E,6E)-farnesyl diphosphate + NADPH + H(+) = squalene + 2 diphosphate + NADP(+) [RHEA:32295]
  2 (2E,6E)-farnesyl diphosphate + NADH + H(+) = squalene + 2 diphosphate + NAD(+) [RHEA:32299]
  presqualene diphosphate + NADH + H(+) = squalene + diphosphate + NAD(+) [RHEA:22228]
  presqualene diphosphate + NADPH + H(+) = squalene + diphosphate + NADP(+) [RHEA:22232]
  2 (2E,6E)-farnesyl diphosphate = presqualene diphosphate + diphosphate [RHEA:22672]
Step 1 of 3: squalene synthase (EC 2.5.1.21). Genes: ENSPPAG00000029259.1 (A0A2R9A4A0)
  2 (2E,6E)-farnesyl diphosphate + NADPH + H(+) = squalene + 2 diphosphate + NADP(+) [RHEA:32295]
  2 (2E,6E)-farnesyl diphosphate + NADH + H(+) = squalene + 2 diphosphate + NAD(+) [RHEA:32299]
  2 (2E,6E)-farnesyl diphosphate = presqualene diphosphate + diphosphate [RHEA:22672]
  presqualene diphosphate + NADH + H(+) = squalene + diphosphate + NAD(+) [RHEA:22228]
  presqualene diphosphate + NADPH + H(+) = squalene + diphosphate + NADP(+) [RHEA:22232]
Step 1 of 3: squalene synthase (EC 2.5.1.21). Genes: ENSPPAG00000029259.1 (A0A2R9A5K6)
  2 (2E,6E)-farnesyl diphosphate + NADH + H(+) = squalene + 2 diphosphate + NAD(+) [RHEA:32299]
  2 (2E,6E)-farnesyl diphosphate + NADPH + H(+) = squalene + 2 diphosphate + NADP(+) [RHEA:32295]
  2 (2E,6E)-farnesyl diphosphate = presqualene diphosphate + diphosphate [RHEA:22672]
  presqualene diphosphate + NADPH + H(+) = squalene + diphosphate + NADP(+) [RHEA:22232]
  presqualene diphosphate + NADH + H(+) = squalene + diphosphate + NAD(+) [RHEA:22228]
Step 2 of 3: squalene monooxygenase (EC 1.14.14.17). Genes: ENSPPAG00000044116.1 (A0A2R9CMG7)
  squalene + reduced [NADPH--hemoprotein reductase] + O2 = (S)-2,3-epoxysqualene + oxidized [NADPH--hemoprotein reductase] + H2O + H(+) [RHEA:25282]
